# Bv1_021800_gxac targets (part 2 of 4)

Organism: Beta vulgaris
Source: PlantRegMap
Method: promoter scan with the factor's binding motif, no further support

Genes with the motif in their promoter, continued:
Bv4_078100_ecwh, Bv4_078110_qxam, Bv4_078140_jkzt, Bv4_078300_oxgy, Bv4_078530_skuh, Bv4_078610_pzrg, Bv4_078770_mxad, Bv4_078810_uoeh, Bv4_078910_nwrd, Bv4_078920_hyyu, Bv4_078960_dgho, Bv4_079080_csac, Bv4_079130_wmon, Bv4_079160_yqmj, Bv4_079210_gpsk, Bv4_079230_nedr, Bv4_079430_qhth, Bv4_079460_ehpi, Bv4_079580_qfum, Bv4_079620_wxjf, Bv4_079640_yozf, Bv4_079650_igus, Bv4_079750_pozh, Bv4_079770_ttkx, Bv4_079910_ctqi,
Bv4_079911z962, Bv4_079980_rfmk, Bv4_080040_qyih, Bv4_080090_gzgy, Bv4_080130_icea, Bv4_080331z963, Bv4_080370_xgsm, Bv4_080410_shdd, Bv4_080451z967, Bv4_080470_khxz, Bv4_080500_oxhq, Bv4_080510_nfuy, Bv4_080760_ypen, Bv4_080780_qtpu, Bv4_080840_gqnc, Bv4_080910_dhjk, Bv4_080950_mxfp, Bv4_081020_gzfi, Bv4_081070_rehw, Bv4_081080_ynoj, Bv4_081090_ywuj, Bv4_081100_dycn, Bv4_081130_jiwt, Bv4_081150_keky, Bv4_081320_zcno,
Bv4_081350_rtpk, Bv4_081500_angk, Bv4_081510_gzfa, Bv4_081590_tafd, Bv4_081630_wcks, Bv4_081690_yrty, Bv4_081730_cpae, Bv4_081850_ksdp, Bv4_081860_gthj, Bv4_081861z981, Bv4_081870_uxmo, Bv4_081890_qecq, Bv4_081970_zanj, Bv4_081971z982, Bv4_082030_iqsk, Bv4_082050_mcii, Bv4_082161z984, Bv4_082180_zgyy, Bv4_082200_aqse, Bv4_082230_gqcu, Bv4_082260_dzqn, Bv4_082261z985, Bv4_082280_jwgm, Bv4_082380_sgsy, Bv4_082420_ktgz,
Bv4_082460_iacs, Bv4_082470_wnhm, Bv4_082471z990, Bv4_082490_dtxt, Bv4_082610_eoyt, Bv4_082770_xszq, Bv4_082771z992, Bv4_082790_aeju, Bv4_082800_thds, Bv4_082810_tatf, Bv4_082880_sgqj, Bv4_082910_yeau, Bv4_082920_fige, Bv4_082950_smke, Bv4_083220_jyko, Bv4_083230_mdeg, Bv4_083250_opzf, Bv4_083310_gjan, Bv4_083410_dkdg, Bv4_083470_nphg, Bv4_083490_gwie, Bv4_083530_fysu, Bv4_083540_ezgc, Bv4_083590_hcun, Bv4_083630_jofx,
Bv4_083720_tjmj, Bv4_083760_otmk, Bv4_083780_pjwp, Bv4_083801z1012, Bv4_083830_qnrf, Bv4_083900_ukck, Bv4_083910_fzau, Bv4_083940_zjpq, Bv4_083970_daek, Bv4_083990_edux, Bv4_084000_tocd, Bv4_084070_iajy, Bv4_084110_dpdz, Bv4_084150_zhme, Bv4_084180_ycnc, Bv4_084230_zzyy, Bv4_084240_ssrf, Bv4_084250_qiyn, Bv4_084320_rqfi, Bv4_084330_ugoh, Bv4_084340_nkgz, Bv4_084350_erjh, Bv4_084430_ocxr, Bv4_084530_kegf, Bv4_084540_rsuq,
Bv4_084590_khcr, Bv4_084620_atms, Bv4_084690_pgcu, Bv4_084700_wwrt, Bv4_084740_hqpd, Bv4_084760_atri, Bv4_084790_qgqt, Bv4_084801z1043, Bv4_084830_mpeg, Bv4_084900_trri, Bv4_085010_tepo, Bv4_085030_nfhp, Bv4_085131z1048, Bv4_085140_xced, Bv4_085150_kroz, Bv4_085160_rgcu, Bv4_085170_mxdg, Bv4_085190_omnk, Bv4_085200_yzxa, Bv4_085420_ngnw, Bv4_085430_gdch, Bv4_085431z1054, Bv4_085481z1056, Bv4_085580_hsny, Bv4_085591z1058,
Bv4_085610_ikwo, Bv4_085641z1061, Bv4_085651z1063, Bv4_085690_tazr, Bv4_085720_dapf, Bv4_085740_dhhk, Bv4_085900_cjcd, Bv4_085910_nsum, Bv4_085970_ctip, Bv4_085980_ujsz, Bv4_086130_hchd, Bv4_086160_cqyx, Bv4_086170_cgig, Bv4_086190_uwnr, Bv4_086200_kxhp, Bv4_086230_okdj, Bv4_086250_dzsf, Bv4_086310_zzpn, Bv4_086320_roio, Bv4_086390_zsmn, Bv4_086430_omny, Bv4_086540_udpe, Bv4_086551z1085, Bv4_086590_hmnz, Bv4_086610_cugw,
Bv4_086620_fwhw, Bv4_086670_khde, Bv4_086690_xohy, Bv4_086700_andu, Bv4_086720_pyic, Bv4_086830_dutj, Bv4_086860_rxfn, Bv4_086871z1090, Bv4_086871z1091, Bv4_086881z1096, Bv4_086910_fmir, Bv4_087040_oegz, Bv4_087100_stuo, Bv4_087220_gudo, Bv4_087271z1112, Bv4_087290_hjiz, Bv4_087310_exit, Bv4_087330_rqdh, Bv4_087420_ducm, Bv4_087450_kerc, Bv4_087490_ejxx, Bv4_087500_rfpx, Bv4_087551z1119, Bv4_087600_esdz, Bv4_087630_icdw,
Bv4_087780_icga, Bv4_087850_txyd, Bv4_088170_dgfd, Bv4_088180_xput, Bv4_088270_ciwu, Bv4_088350_mqcf, Bv4_088360_nrss, Bv4_088430_puqh, Bv4_088440_ekcr, Bv4_088490_wkks, Bv4_088530_cksn, Bv4_088610_kmwz, Bv4_088640_yjkq, Bv4_088800_thfp, Bv4_088840_pcik, Bv4_088930_fcha, Bv4_089010_jnuk, Bv4_089110_ypgz, Bv4_089140_gorj, Bv4_089230_uzik, Bv4_089371z1132, Bv4_089431z1133, Bv4_089470_tijh, Bv4_089500_cumk, Bv4_089511z1134,
Bv4_089610_pcnd, Bv4_089650_kfef, Bv4_089690_ktfa, Bv4_089770_ekad, Bv4_089870_gpsj, Bv4_089890_fypy, Bv4_090041z1136, Bv4_090080_rgix, Bv4_090090_ixte, Bv4_090230_wafp, Bv4_090300_myjh, Bv4_090400_idsy, Bv4_090410_ruju, Bv4_090540_amgo, Bv4_090550_fcrj, Bv4_090620_zdau, Bv4_090630_pmhs, Bv4_090660_gqrc, Bv4_090860_okxj, Bv4_090900_awhf, Bv4_091020_rten, Bv4_091140_xstd, Bv4_091200_wfaa, Bv4_091280_sfzp, Bv4_091421z1142,
Bv4_091510_pwwf, Bv4_091540_uamm, Bv4_091560_asyi, Bv4_091671z1148, Bv4_091740_nmii, Bv4_091840_cgaj, Bv4_091880_qpdc, Bv4_092040_hkof, Bv4_092061z1154, Bv4_092100_frfe, Bv4_092150_uotf, Bv4_092290_pdek, Bv4_092320_ifoe, Bv4_092370_cxsc, Bv4_092381z1156, Bv4_092390_tuoe, Bv4_092480_xsqj, Bv4_092730_zotp, Bv4_092740_wyxt, Bv4_092750_spjf, Bv4_092790_ygqi, Bv4_092861z1167, Bv4_092870_epwg, Bv4_092890_ywzc, Bv4_092900_cxkx,
Bv4_092920_cmup, Bv4_092940_ypiw, Bv4_093010_zsjh, Bv4_093160_tkop, Bv4_093170_wquw, Bv4_093260_perp, Bv4_093300_qxwj, Bv4_093370_uynd, Bv4_093420_jcsx, Bv4_093450_psuk, Bv4_093530_tuje, Bv4_093580_cxww, Bv4_093590_napk, Bv4_093700_wran, Bv4_093701z1181, Bv4_093701z1182, Bv4_093710_ihwc, Bv4_093730_jtyf, Bv4_093780_pakf, Bv4_093821z1185, Bv4_093860_etgh, Bv4_093861z1187, Bv4_093900_emah, Bv4_093910_mgtw, Bv4_093960_gigj,
Bv4_093991z1193, Bv4_094010_wixk, Bv4_094030_qkdi, Bv4_094040_fifa, Bv4_094060_okwo, Bv4_094120_wtmq, Bv4_094141z1198, Bv4_094150_zahq, Bv4_094151z1200, Bv4_094160_ojnf, Bv4_094190_wifn, Bv4_094240_texx, Bv4_094251z1206, Bv4_094260_gpgr, Bv4_094261z1207, Bv4_094261z1208, Bv4_094340_fsrk, Bv4_094400_andk, Bv4_094560_frca, Bv4_094580_utxf, Bv4_094630_tsdh, Bv4_094650_ecuo, Bv4_094660_eztg, Bv4_094670_rtzd, Bv4_094730_pwkh,
Bv4_094800_etgk, Bv4_094830_yuag, Bv4_094890_psos, Bv4_094950_nxzn, Bv4_095020_icak, Bv4_095030_ntko, Bv4_095060_fcna, Bv4_095080_xigo, Bv4_095110_osud, Bv4_095230_uaax, Bv4_095281z1235, Bv4_095310_mzch, Bv4_095311z1237, Bv4_095331z1241, Bv4_095331z1242, Bv4_095340_cxsz, Bv4_095361z1243, Bv4_095440_jsga, Bv4_095520_ieyo, Bv4_095650_gksz, Bv4_095670_mnss, Bv4_095730_cshm, Bv4_095750_qknz, Bv4_095850_rakf, Bv4_095930_adnp,
Bv4_095951z1256, Bv4_095960_ssin, Bv4_095970_gqwc, Bv4_095990_jwwq, Bv4_096030_jjfa, Bv4_096050_hdyf, Bv4_096051z1260, Bv4_096060_caji, Bv4_096140_udka, Bv4_096141z1264, Bv4_096170_woeu, Bv4_096201z1269, Bv4_096230_mdnm, Bv4_096241z1272, Bv4_096250_efkq, Bv4_096280_fyod, Bv4_096341z1274, Bv4_096380_rjkf, Bv4_096410_scqt, Bv4_096430_yqfe, Bv4_096450_fqof, Bv4_096470_fiks, Bv4_096510_zyeg, Bv4_096520_xqpd, Bv4_096531z1279,
Bv4_096630_jrcp, Bv4_096631z1285, Bv4_096640_ydmd, Bv4_096660_dyig, Bv4_096740_puhw, Bv4_096860_swtw, Bv4_096910_zefd, Bv4_096920_owjd, Bv4_096940_ykox, Bv4_096980_codo, Bv4_097000_hmgm, Bv4_097020_uzjc, Bv4_097040_nfsr, Bv4_097170_uxap, Bv4_097290_mknp, Bv4_097331z1297, Bv4_097351z1298, Bv4_097380_fwxh, Bv4_097400_tyrs, Bv4_097430_uchh, Bv4_097431z1302, Bv4_097440_twso, Bv4_097490_kese, Bv4_097521z1306, Bv4_097530_odiq,
Bv4_097580_krmp, Bv4_097631z1308, Bv4_097631z1309, Bv5_097730_kkkw, Bv5_097770_utnr, Bv5_097780_qmic, Bv5_097800_wxth, Bv5_097810_jkfh, Bv5_097830_asmx, Bv5_097910_ocer, Bv5_097940_rkrz, Bv5_097950_pegm, Bv5_097971z1311, Bv5_097990_fpfn, Bv5_098020_fxrn, Bv5_098290_oqkf, Bv5_098420_gsoo, Bv5_098440_eddf, Bv5_098510_dpcc, Bv5_098580_aefa, Bv5_098690_sfah, Bv5_098710_jymw, Bv5_098760_twzi, Bv5_098780_ynum, Bv5_098790_xazq,
Bv5_098860_eofs, Bv5_098870_zukd, Bv5_098900_tagt, Bv5_098970_qudf, Bv5_099280_kcth, Bv5_099330_gxig, Bv5_099450_kjqk, Bv5_099480_gnes, Bv5_099550_scjc, Bv5_099660_gots, Bv5_099730_wiot, Bv5_099760_ytuw, Bv5_099890_qinm, Bv5_099900_srep, Bv5_099910_warg, Bv5_099920_hwtr, Bv5_099950_wryd, Bv5_099960_diju, Bv5_100110_wncs, Bv5_100170_wijc, Bv5_100180_nyqp, Bv5_100280_dsaz, Bv5_100290_fkem, Bv5_100450_ygei, Bv5_100520_swse,
Bv5_100560_ajpa, Bv5_100590_uqng, Bv5_100690_cgfy, Bv5_100760_woqm, Bv5_100770_hefa, Bv5_100790_aqnz, Bv5_100870_jtjo, Bv5_100880_qdgj, Bv5_100930_ycpu, Bv5_101050_ghmz, Bv5_101060_ctfa, Bv5_101061z1322, Bv5_101070_agyo, Bv5_101090_kecq, Bv5_101150_qmjs, Bv5_101230_ugwa, Bv5_101240_qxkn, Bv5_101401z1325, Bv5_101430_rxak, Bv5_101460_wkzn, Bv5_101470_qztq, Bv5_101530_jzsk, Bv5_101640_thfj, Bv5_101650_uzin, Bv5_101700_stoc,
Bv5_101760_qhzw, Bv5_101850_hnjf, Bv5_101950_siwa, Bv5_102000_ztyn, Bv5_102110_qyme, Bv5_102240_dhjp, Bv5_102350_mimc, Bv5_102370_xiuh, Bv5_102560_qjgo, Bv5_102570_qgiz, Bv5_102730_momm, Bv5_102900_mwuh, Bv5_102910_yyrr, Bv5_103220_ecia, Bv5_103270_xkuj, Bv5_103280_dcjp, Bv5_103410_twgr, Bv5_103430_ypqf, Bv5_103460_mmqz, Bv5_103500_rmra, Bv5_103550_yyso, Bv5_103560_wyka, Bv5_103570_rjqt, Bv5_103610_oqcw, Bv5_103620_tppe,
Bv5_103760_ehzj, Bv5_103830_jdyk, Bv5_103890_qqrw, Bv5_103900_psxa, Bv5_103980_ohuq, Bv5_104061z1346, Bv5_104160_hyoy, Bv5_104220_rhgg, Bv5_104240_omew, Bv5_104400_fneg, Bv5_104420_piyx, Bv5_104430_syky, Bv5_104510_raea, Bv5_104580_yzpy, Bv5_104581z1350, Bv5_104720_oodf, Bv5_104860_wywm, Bv5_104880_ocde, Bv5_104930_erjn, Bv5_104990_sqjs, Bv5_105020_gnzi, Bv5_105030_epem, Bv5_105040_cwch, Bv5_105050_uktw, Bv5_105090_pkzd,
Bv5_105120_cnuu, Bv5_105140_pesz, Bv5_105170_axfy, Bv5_105300_swfp, Bv5_105320_rqeo, Bv5_105590_rxqc, Bv5_105611z1361, Bv5_105631z1362, Bv5_105690_ypsr, Bv5_105700_yndn, Bv5_105720_xiyd, Bv5_105780_okuq, Bv5_105850_qixi, Bv5_105900_gjjr, Bv5_105910_iekc, Bv5_105920_onwd, Bv5_105930_stfd, Bv5_105960_cxug, Bv5_105970_inxg, Bv5_106030_izde, Bv5_106090_cxot, Bv5_106091z1369, Bv5_106130_mjyo, Bv5_106160_fkpr, Bv5_106170_wohi,
Bv5_106180_rzer, Bv5_106190_txkk, Bv5_106230_xijh, Bv5_106250_gkpo, Bv5_106330_ztfo, Bv5_106380_komn, Bv5_106410_jenq, Bv5_106440_uhjs, Bv5_106480_gzwx, Bv5_106490_fawt, Bv5_106540_xesd, Bv5_106550_jifh, Bv5_106611z1372, Bv5_106690_pjcr, Bv5_106720_gqrm, Bv5_106760_teor, Bv5_106780_dkjf, Bv5_106790_cnhz, Bv5_106810_nwym, Bv5_106970_xzta, Bv5_107110_jrdn, Bv5_107150_edfn, Bv5_107191z1388, Bv5_107200_tcwf, Bv5_107220_gxco,
Bv5_107281z1390, Bv5_107300_qsww, Bv5_107310_ipsd, Bv5_107340_uput, Bv5_107380_fujy, Bv5_107390_ojrp, Bv5_107420_zagc, Bv5_107471z1395, Bv5_107500_acxo, Bv5_107520_onqs, Bv5_107550_mfas, Bv5_107580_hkgm, Bv5_107590_aket, Bv5_107610_zwhi, Bv5_107621z1398, Bv5_107630_nszm, Bv5_107640_ksua, Bv5_107680_opkg, Bv5_107700_qrea, Bv5_107830_gcpy, Bv5_108010_yjdg, Bv5_108060_gjzo, Bv5_108080_fmnw, Bv5_108110_ocra, Bv5_108140_tjch,
Bv5_108240_eqtc, Bv5_108260_qnfz, Bv5_108280_ehks, Bv5_108320_uwng, Bv5_108340_uoqe, Bv5_108381z1417, Bv5_108471z1418, Bv5_108630_stju, Bv5_108640_czuy, Bv5_108680_ditw, Bv5_108730_xtuk, Bv5_108761z1425, Bv5_108770_edoi, Bv5_108771z1426, Bv5_108820_jyut, Bv5_108850_zwnq, Bv5_108920_fgau, Bv5_108930_rtsq, Bv5_108980_qmcr, Bv5_109030_mjof, Bv5_109080_fdxc, Bv5_109140_wfkr, Bv5_109160_ehat, Bv5_109190_sixw, Bv5_109230_xemc,
Bv5_109240_xtqh, Bv5_109291z1440, Bv5_109310_qxyj, Bv5_109320_efzj, Bv5_109420_gnzf, Bv5_109470_oeyu, Bv5_109480_rspd, Bv5_109590_hnkc, Bv5_109600_npwy, Bv5_109610_cgua, Bv5_109640_sggp, Bv5_109681z1447, Bv5_109720_qpta, Bv5_109780_sutp, Bv5_109791z1451, Bv5_109810_yqog, Bv5_109820_hfsw, Bv5_109830_ssrr, Bv5_109840_tuqj, Bv5_109881z1456, Bv5_109911z1458, Bv5_109920_wtzp, Bv5_109981z1460, Bv5_110011z1462, Bv5_110070_ersj,
Bv5_110141z1471, Bv5_110180_yyjz, Bv5_110181z1474, Bv5_110210_dmgh, Bv5_110220_fnuq, Bv5_110230_jopw, Bv5_110250_wgni, Bv5_110251z1483, Bv5_110310_ihzd, Bv5_110390_amzh, Bv5_110400_curo, Bv5_110440_cyri, Bv5_110460_rzdi, Bv5_110490_uyad, Bv5_110571z1493, Bv5_110650_rjfc, Bv5_110730_efxn, Bv5_110770_rjpy, Bv5_110831z1497, Bv5_110840_fsfm, Bv5_110920_ctjf, Bv5_110940_kdhg, Bv5_110950_cnxp, Bv5_110971z1504, Bv5_111001z1505,
Bv5_111050_rirt, Bv5_111060_mfqe, Bv5_111070_xuwq, Bv5_111080_sras, Bv5_111091z1511, Bv5_111130_ydnh, Bv5_111250_rrji, Bv5_111261z1522, Bv5_111270_jddy, Bv5_111300_jjhq, Bv5_111320_uokg, Bv5_111361z1523, Bv5_111441z1529, Bv5_111460_rzmr, Bv5_111470_fpdx, Bv5_111471z1530, Bv5_111571z1537, Bv5_111620_kdhj, Bv5_111630_mdef, Bv5_111651z1540, Bv5_111680_xork, Bv5_111700_juyc, Bv5_111710_hswd, Bv5_111731z1543, Bv5_111840_kmcr,
Bv5_111860_gtqy, Bv5_111950_momh, Bv5_111990_ndko, Bv5_112050_ssdj, Bv5_112070_reoj, Bv5_112080_sdus, Bv5_112100_idik, Bv5_112140_ssiw, Bv5_112150_xxfh, Bv5_112190_xiui, Bv5_112231z1559, Bv5_112260_wgxw, Bv5_112290_zrds, Bv5_112360_csje, Bv5_112380_aiap, Bv5_112381z1566, Bv5_112381z1567, Bv5_112470_crtx, Bv5_112520_xcpd, Bv5_112530_odzt, Bv5_112560_pgtd, Bv5_112581z1576, Bv5_112630_icmt, Bv5_112650_hjns, Bv5_112671z1580,
Bv5_112711z1584, Bv5_112741z1588, Bv5_112760_idoj, Bv5_112800_zmyf, Bv5_112830_xnkw, Bv5_112840_uhoy, Bv5_112900_oxcr, Bv5_112950_jynk, Bv5_112961z1600, Bv5_112970_tddz, Bv5_112980_aska, Bv5_113000_ntch, Bv5_113020_infe, Bv5_113040_jjrh, Bv5_113070_qhni, Bv5_113080_emnt, Bv5_113101z1602, Bv5_113161z1604, Bv5_113180_cphf, Bv5_113270_epih, Bv5_113310_qciz, Bv5_113330_migc, Bv5_113350_qyjf, Bv5_113390_yzaj, Bv5_113420_afoq,
Bv5_113460_zztx, Bv5_113480_aoik, Bv5_113511z1610, Bv5_113560_jetz, Bv5_113570_zeho, Bv5_113620_mtgp, Bv5_113680_nqqz, Bv5_113710_gmoa, Bv5_113720_aecf, Bv5_113760_qpto, Bv5_113820_jrwc, Bv5_113860_pfqy, Bv5_113990_ahet, Bv5_114040_knod, Bv5_114041z1615, Bv5_114110_pwme, Bv5_114170_mziy, Bv5_114180_hssw, Bv5_114270_ptfe, Bv5_114300_aonf, Bv5_114560_gpnp, Bv5_114570_rjfq, Bv5_114580_eyeq, Bv5_114620_racn, Bv5_114630_ksrw,
Bv5_114700_kujg, Bv5_114810_nmrg, Bv5_114811z1627, Bv5_114840_ncqg, Bv5_114950_sqxa, Bv5_114960_icdk, Bv5_115030_cuzd, Bv5_115040_qwjc, Bv5_115060_ggod, Bv5_115110_uiyg, Bv5_115130_mccu, Bv5_115140_ezoj, Bv5_115220_ueci, Bv5_115250_wxah, Bv5_115260_ktry, Bv5_115330_ureq, Bv5_115380_ycts, Bv5_115400_cihq, Bv5_115410_wosx, Bv5_115491z1637, Bv5_115660_kjxz, Bv5_115670_jkio, Bv5_115710_yxfw, Bv5_115720_cxkf, Bv5_115740_usof,
Bv5_115751z1638, Bv5_115830_yjii, Bv5_115900_hqho, Bv5_115930_imcm, Bv5_116040_ksnk, Bv5_116050_patw, Bv5_116140_oroo, Bv5_116230_ntjn, Bv5_116390_dqst, Bv5_116400_jcwu, Bv5_116450_owjc, Bv5_116480_apqn, Bv5_116570_zccg, Bv5_116660_qihk, Bv5_116680_hnxq, Bv5_116761z1644, Bv5_116800_tssy, Bv5_116850_przj, Bv5_116970_xzhx, Bv5_116990_rsox, Bv5_117000_mhko, Bv5_117030_tmuj, Bv5_117060_pcwk, Bv5_117150_sezg, Bv5_117170_uufj,
Bv5_117220_nsie, Bv5_117240_yhsk, Bv5_117280_iqfs, Bv5_117310_pccq, Bv5_117340_peer, Bv5_117440_zkey, Bv5_117600_wegm, Bv5_117620_ehfg, Bv5_117670_mjdf, Bv5_117690_arcy, Bv5_117770_mjeu, Bv5_117880_fmfe, Bv5_117890_jsjq, Bv5_117910_kmew, Bv5_117940_xddf, Bv5_118010_hpma, Bv5_118020_mmfg, Bv5_118030_hfyc, Bv5_118080_nhgi, Bv5_118100_kjot, Bv5_118130_rkdz, Bv5_118140_qcde, Bv5_118240_cxch, Bv5_118270_wwos, Bv5_118310_wyqi,
Bv5_118330_uesh, Bv5_118340_xaya, Bv5_118350_aoym, Bv5_118410_dzkm, Bv5_118430_oihw, Bv5_118450_ptny, Bv5_118490_sxgg, Bv5_118500_rhdc, Bv5_118660_drgo, Bv5_118770_pses, Bv5_118780_juqg, Bv5_118830_pzfc, Bv5_118980_gipz, Bv5_119120_hewa, Bv5_119150_pssx, Bv5_119220_pexx, Bv5_119221z1656, Bv5_119340_srca, Bv5_119370_crsg, Bv5_119450_qjrg, Bv5_119630_ztay, Bv5_119641z1660, Bv5_119650_ptiz, Bv5_119660_pzow, Bv5_119750_swpa,
Bv5_119840_oyrc, Bv5_119880_nzsw, Bv5_119890_usaz, Bv5_120130_jnxj, Bv5_120140_xwnj, Bv5_120250_etya, Bv5_120280_wxkz, Bv5_120300_dgcq, Bv5_120320_miwd, Bv5_120340_ugnh, Bv5_120410_tica, Bv5_120460_heoq, Bv5_120510_jpnj, Bv5_120540_sawq, Bv5_120780_ozmf, Bv5_120790_rtui, Bv5_120870_gock, Bv5_120960_pdut, Bv5_121200_afwf, Bv5_121240_hxss, Bv5_121280_hnkw, Bv5_121440_znsi, Bv5_121490_pmhg, Bv5_121530_prqx, Bv5_121540_pprh,
Bv5_121670_dwjj, Bv5_121690_pcei, Bv5_121730_jhfy, Bv5_121890_qkzf, Bv5_121910_tdqk, Bv5_121930_sium, Bv5_122120_oezy, Bv5_122170_wnyp, Bv5_122300_ggwq, Bv5_122450_wzqi, Bv5_122540_cjpj, Bv5_122580_riwu, Bv5_122610_pgej, Bv5_122630_gagm, Bv5_122690_atny, Bv5_122720_tjtc, Bv5_122841z1669, Bv5_122850_jkmd, Bv5_122940_fetx, Bv5_122950_pgyw, Bv5_122960_zrgr, Bv5_122970_kmfq, Bv5_123010_fnfe, Bv5_123060_xxje, Bv5_123070_ymoz,
Bv5_123101z1670, Bv5_123110_fchk, Bv5_123190_jkwg, Bv5_123250_aypj, Bv5_123320_mhem, Bv5_123351z1672, Bv5_123460_awqj, Bv5_123590_kfik, Bv5_123620_aoyx, Bv5_123720_rnkn, Bv5_123750_mfad, Bv5_123920_kusm, Bv5_123930_gqnu, Bv5_123950_ikkp, Bv5_123951z1684, Bv5_123960_rtzk, Bv5_123970_qfpc, Bv5_124010_njom, Bv5_124011z1687, Bv5_124020_ksiz, Bv5_124031z1691, Bv5_124130_mofi, Bv5_124131z1693, Bv5_124141z1695, Bv5_124151z1696,
Bv5_124160_nuqd, Bv5_124191z1697, Bv5_124250_fawu, Bv5_124380_uxsy, Bv5_124400_fpqe, Bv5_124430_qhme, Bv5_124540_iequ, Bv5_124550_iycf, Bv5_124560_zcqz, Bv5_124570_xnsf, Bv5_124580_jupc, Bv5_124590_entf, Bv5_124610_jfkc, Bv5_124630_jpsz, Bv5_124730_iijz, Bv5_124750_zgoz, Bv5_124790_ktxf, Bv5_124871z1720, Bv5_124900_ghuu, Bv5_124901z1722, Bv5_124930_yzdj, Bv5_124980_ckye, Bv5_125080_icuw, Bv5_125100_aycw, Bv5_125130_wfph,
Bv5_125150_kppp, Bv5_125151z1724, Bv5_125180_jypz, Bv5_125230_yenz, Bv5_125270_ohkk, Bv5_125330_cwhm, Bv5_125340_zass, Bv5_125380_ctxq, Bv5_125520_rzqg, Bv5_125550_idwy, Bv5_125551z1747, Bv5_125580_wqfg, Bv5_125600_nhir, Bv5_125610_jtzz, Bv5_125620_rszc, Bv5_125780_orwr, Bv5_125800_pquk, Bv5_125860_otnx, Bv5_126020_tmyq, Bv5_126030_saqg, Bv5_126050_qnfy, Bv5_126091z1755, Bv5_126100_ryfn, Bv5_126110_gkfc, Bv5_126171z1758,
Bv5_126211z1762, Bv5_126231z1764, Bv5_126240_tscm, Bv5_126250_caza, Bv5_126280_mrmm, Bv5_126330_ixjt, Bv5_126391z1769, Bv5_126401z1772, Bv5_126431z1773, Bv5_126490_gkrd, Bv5_126670_zqyq, Bv5_126710_cmgk, Bv5_126750_qdaj, Bv5_126850_xccw, Bv5_126930_wpkz, Bv5_126960_jfnu, Bv5_126970_ryox, Bv5_126980_wmzp, Bv5_127021z1790, Bv5_127041z1792, Bv5_127070_crpg, Bv5_127100_setf, Bv5_127120_xqhw, Bv5_127130_qtcp, Bv5_127170_ihtq,
Bv6_127180_mtmy, Bv6_127200_dtjk, Bv6_127260_etpz, Bv6_127270_dipx, Bv6_127310_ukmr, Bv6_127370_cwir, Bv6_127380_zpdy, Bv6_127400_tmwx, Bv6_127410_inos, Bv6_127480_such, Bv6_127530_kxwm, Bv6_127550_qgef, Bv6_127630_kpji, Bv6_127660_rnaz, Bv6_127680_ukgi, Bv6_127740_kxfd, Bv6_127770_ydop, Bv6_127840_ueqm, Bv6_127880_usqz, Bv6_127890_ngne, Bv6_127960_mkrm, Bv6_127970_uxkw, Bv6_127990_rmjs, Bv6_128030_scua, Bv6_128070_xsqy,
Bv6_128110_mpsc, Bv6_128120_yfds, Bv6_128150_iand, Bv6_128230_wedr, Bv6_128301z1798, Bv6_128310_izqi, Bv6_128380_shun, Bv6_128430_zzyk, Bv6_128480_kgcj, Bv6_128490_djwz, Bv6_128500_nxuq, Bv6_128580_nrgg, Bv6_128630_rztj, Bv6_128650_uenw, Bv6_128680_pjam, Bv6_128720_sqes, Bv6_128820_ufoz, Bv6_129090_pqts, Bv6_129200_yfoh, Bv6_129410_ehiw, Bv6_129470_ckex, Bv6_129520_qahu, Bv6_129530_oeja, Bv6_129610_fzex, Bv6_129650_nkge,
Bv6_129720_rcjq, Bv6_129830_cgqe, Bv6_130010_jyck, Bv6_130070_zqkr, Bv6_130090_uktx, Bv6_130140_jdqp, Bv6_130190_jecm, Bv6_130240_joms, Bv6_130250_decg, Bv6_130260_rphg, Bv6_130410_zjni, Bv6_130450_umcu, Bv6_130470_xdgk, Bv6_130510_qazn, Bv6_130521z1803, Bv6_130600_orfq, Bv6_130630_prrx, Bv6_130740_eapp, Bv6_130850_hfat, Bv6_130860_nard, Bv6_130880_ftcw, Bv6_130890_tuxt, Bv6_130970_ofdr, Bv6_131010_rdfe, Bv6_131270_omym,
Bv6_131290_aynn, Bv6_131300_ouiu, Bv6_131400_axfw, Bv6_131420_diip, Bv6_131470_hdca, Bv6_131490_hxfj, Bv6_131540_ktns, Bv6_131550_gquw, Bv6_131570_rzdr, Bv6_131640_dakt, Bv6_131650_jxaz, Bv6_131690_nsis, Bv6_131700_qcyi, Bv6_131730_ktfi, Bv6_131791z1807, Bv6_131830_sjdh, Bv6_131871z1808, Bv6_131900_kgwr, Bv6_131950_xcgm, Bv6_131960_mqfi, Bv6_132030_hofd, Bv6_132060_dxew, Bv6_132170_suro, Bv6_132210_yoes, Bv6_132220_kras,
Bv6_132280_pejk, Bv6_132400_qzuh, Bv6_132470_wywu, Bv6_132480_qdnd, Bv6_132530_edyz, Bv6_132540_inaz, Bv6_132610_ohgo, Bv6_132710_gapx, Bv6_132860_zzmf, Bv6_132910_cdga, Bv6_132940_sniz, Bv6_132970_ycwx, Bv6_132980_satj, Bv6_133060_joit, Bv6_133070_mwkk, Bv6_133210_uykq, Bv6_133230_owii, Bv6_133320_pnnp, Bv6_133360_usrk, Bv6_133420_uzry, Bv6_133550_zmrh, Bv6_133691z1812, Bv6_133730_ewje, Bv6_133740_mcxc, Bv6_133790_fwgj,
Bv6_133840_uaqs, Bv6_133850_kaqk, Bv6_133870_ymkm, Bv6_134010_hsjz, Bv6_134140_guwn, Bv6_134190_iwje, Bv6_134250_dhqd, Bv6_134270_jqyh, Bv6_134300_nydn, Bv6_134310_nhdz, Bv6_134400_sggj, Bv6_134410_wofs, Bv6_134470_cntf, Bv6_134500_ptzs, Bv6_134520_drwr, Bv6_134540_yyyx, Bv6_134760_xqcn, Bv6_134780_wpdj, Bv6_134810_mdyg, Bv6_134890_spue, Bv6_134930_xymp, Bv6_135010_ugqn, Bv6_135040_kdff, Bv6_135070_zhft, Bv6_135100_ymzn,
Bv6_135120_dchq, Bv6_135200_czjd, Bv6_135290_ernd, Bv6_135310_qnok, Bv6_135440_aowf, Bv6_135460_cdow, Bv6_135720_amry, Bv6_135760_diwe, Bv6_135930_aphq, Bv6_136070_jajm, Bv6_136080_qxdm, Bv6_136160_hkhg, Bv6_136200_urpg, Bv6_136320_cinr, Bv6_136330_qazq, Bv6_136340_zjog, Bv6_136390_osyr, Bv6_136411z1823, Bv6_136430_hjrc, Bv6_136440_yjif, Bv6_136450_zgik, Bv6_136470_opuc, Bv6_136501z1827, Bv6_136501z1828, Bv6_136760_scht,
Bv6_136810_rqns, Bv6_136820_wrid, Bv6_136850_qpam, Bv6_136890_dsgd, Bv6_136900_phwz, Bv6_136940_uwno, Bv6_137040_kopz, Bv6_137060_qiui, Bv6_137140_ayur, Bv6_137150_njpu, Bv6_137300_hkfc, Bv6_137340_fcae, Bv6_137350_ejzi, Bv6_137510_tueg, Bv6_137560_wzik, Bv6_137630_upio, Bv6_137650_ucfj, Bv6_137660_fwms, Bv6_137670_znnc, Bv6_137680_gzug, Bv6_137690_zarf, Bv6_137741z1839, Bv6_137770_tfzx, Bv6_137850_hhqq, Bv6_137910_fhjj,
Bv6_137920_ergn, Bv6_137950_sedp, Bv6_138050_jrum, Bv6_138051z1846, Bv6_138060_xufk, Bv6_138090_jcer, Bv6_138100_tdyc, Bv6_138170_rngc, Bv6_138210_ekhm, Bv6_138510_wghk, Bv6_138521z1853, Bv6_138550_dtap, Bv6_138551z1855, Bv6_138630_gskf, Bv6_138651z1859, Bv6_138661z1860, Bv6_138670_qaws, Bv6_138680_diou, Bv6_138710_aitu, Bv6_138750_nrfp, Bv6_138820_zrmw, Bv6_138840_zahh, Bv6_138860_fzyg, Bv6_138880_isfm, Bv6_138920_hmye,
Bv6_139020_smjz, Bv6_139120_wxnx, Bv6_139200_zcsu, Bv6_139210_qyxn, Bv6_139220_fafd, Bv6_139260_hrzn, Bv6_139280_ymtp, Bv6_139331z1867, Bv6_139340_xksu, Bv6_139380_kpta, Bv6_139390_krpe, Bv6_139420_hama, Bv6_139580_yder, Bv6_139630_dixp, Bv6_139640_fkmf, Bv6_139651z1876, Bv6_139681z1879, Bv6_139690_ahhg, Bv6_139761z1882, Bv6_139811z1884, Bv6_139820_sgma, Bv6_139860_mqpz, Bv6_140010_nnez, Bv6_140030_qtww, Bv6_140031z1890,
Bv6_140161z1892, Bv6_140180_heng, Bv6_140271z1895, Bv6_140291z1899, Bv6_140370_wrkz, Bv6_140400_psek, Bv6_140420_dwwe, Bv6_140470_xnsr, Bv6_140550_ruoa, Bv6_140580_fxjm, Bv6_140640_cskj, Bv6_140770_zjoz, Bv6_140800_uwgq, Bv6_140810_tmys, Bv6_140830_gkns, Bv6_140880_gatu, Bv6_141000_pdmf, Bv6_141010_htcy, Bv6_141021z1913, Bv6_141060_cioh, Bv6_141100_yout, Bv6_141120_gqmd, Bv6_141180_qsat, Bv6_141181z1917, Bv6_141181z1918,
Bv6_141220_oede, Bv6_141271z1921, Bv6_141310_tnsz, Bv6_141340_anan, Bv6_141361z1923, Bv6_141371z1924, Bv6_141430_uwts, Bv6_141450_hhwj, Bv6_141510_oydx, Bv6_141601z1934, Bv6_141670_ffqj, Bv6_141730_wswo, Bv6_141770_tpgx, Bv6_141790_uqio, Bv6_141830_kghp, Bv6_141840_ixge, Bv6_141920_ttsr, Bv6_141970_ekqz, Bv6_142001z1948, Bv6_142010_npsj, Bv6_142011z1951, Bv6_142090_tskf, Bv6_142100_fpeh, Bv6_142160_aryk, Bv6_142171z1956,
Bv6_142260_aptn, Bv6_142320_mfkc, Bv6_142340_gxjz, Bv6_142350_edaq, Bv6_142371z1965, Bv6_142371z1966, Bv6_142371z1968, Bv6_142381z1971, Bv6_142400_kncf, Bv6_142491z1975, Bv6_142511z1976, Bv6_142530_kkft, Bv6_142570_jxeg, Bv6_142690_rfcx, Bv6_142770_swmw, Bv6_142850_oraq, Bv6_142890_prfc, Bv6_142891z1987, Bv6_142971z1993, Bv6_143010_qxdi, Bv6_143040_jady, Bv6_143070_owjo, Bv6_143140_qkzn, Bv6_143161z2000, Bv6_143230_kszc,
Bv6_143260_qgzy, Bv6_143310_rcmf, Bv6_143321z2007, Bv6_143340_mzga, Bv6_143360_wcok, Bv6_143440_gkuu, Bv6_143450_jkhh, Bv6_143460_onff, Bv6_143490_amuj, Bv6_143500_xcmy, Bv6_143611z2015, Bv6_143690_huhn, Bv6_143700_ptey, Bv6_143731z2023, Bv6_143830_chfx, Bv6_143910_tidr, Bv6_143950_dfam, Bv6_143960_yapp, Bv6_144030_pzhx, Bv6_144040_hepf, Bv6_144080_itco, Bv6_144201z2044, Bv6_144201z2045, Bv6_144211z2048, Bv6_144211z2049,
Bv6_144280_imwf, Bv6_144290_iasd, Bv6_144320_unms, Bv6_144341z2058, Bv6_144361z2060, Bv6_144411z2062, Bv6_144420_eqff, Bv6_144431z2063, Bv6_144440_pxzf, Bv6_144470_muac, Bv6_144500_gamq, Bv6_144510_fuip, Bv6_144530_hpwi, Bv6_144540_zaet, Bv6_144550_ktyn, Bv6_144570_jpwq, Bv6_144621z2070, Bv6_144660_jrhk, Bv6_144670_fumc, Bv6_144690_xqxc, Bv6_144780_xrir, Bv6_144840_iygw, Bv6_144851z2074, Bv6_144860_qitg, Bv6_144870_uqww,
Bv6_144920_juhk, Bv6_144930_oqgf, Bv6_144960_eptf, Bv6_144970_ydsr, Bv6_144980_fnkk, Bv6_144990_cwrz, Bv6_145030_umce, Bv6_145070_sytw, Bv6_145081z2083, Bv6_145100_pqgq, Bv6_145130_opxd, Bv6_145211z2088, Bv6_145231z2089, Bv6_145231z2091, Bv6_145391z2097, Bv6_145491z2101, Bv6_145580_sorw, Bv6_145610_pwxj, Bv6_145620_fzps, Bv6_145681z2107, Bv6_145710_owzq, Bv6_145760_zuzx, Bv6_145811z2112, Bv6_145830_dpne, Bv6_145880_adhd,
Bv6_145891z2115, Bv6_145901z2120, Bv6_145940_kddw, Bv6_145980_rdch, Bv6_146140_sqpm, Bv6_146150_pdhs, Bv6_146210_sxcq, Bv6_146221z2130, Bv6_146240_jyuz, Bv6_146331z2132, Bv6_146340_scej, Bv6_146370_qxed, Bv6_146400_eswg, Bv6_146450_etpg, Bv6_146570_igps, Bv6_146691z2138, Bv6_146720_rjcf, Bv6_146760_pazi, Bv6_146780_djeq, Bv6_146980_nfrq, Bv6_147000_egni, Bv6_147040_yywj, Bv6_147070_ymqo, Bv6_147090_krkk, Bv6_147100_rest,
Bv6_147140_ieiq, Bv6_147191z2148, Bv6_147200_zsjw, Bv6_147220_soga, Bv6_147240_jnfj, Bv6_147331z2151, Bv6_147340_inua, Bv6_147380_noxo, Bv6_147510_ttap, Bv6_147531z2159, Bv6_147550_jnax, Bv6_147570_jodo, Bv6_147640_rcie, Bv6_147650_tjuc, Bv6_147670_kwfr, Bv6_147760_cpct, Bv6_147910_drkj, Bv6_147920_htdf, Bv6_147930_ssur, Bv6_148020_hcsq, Bv6_148030_sdzp, Bv6_148031z2168, Bv6_148130_mrmk, Bv6_148180_fwum, Bv6_148260_trah
